One subsystem of EMBL GEMs Macrococcus canis KM45013, a genome-scale metabolic model of Macrococcus canis KM45013: 7 reactions.
The model file names no subsystems; reactions are grouped by the subsystem or pathway that their identifiers have in BiGG, VMH, KEGG or MetaCyc, so a group may be only a fragment of its pathway.

- ATP + 7 CoA + 6 FAD + 6 H2O + 6 NAD+ + Tetradecanoate (n-C14:0) -> 7 Acetyl-CoA + AMP + 6 FADH2 + 6 H+ + 6 NADH + Diphosphate in the cytosol. Fatty acid oxidation (tetradecanoate), no gene assigned.
- ATP + 9 CoA + 7 FAD + 8 H2O + 8 NAD+ + Octadecenoate (n-C18:1) -> 9 Acetyl-CoA + AMP + 7 FADH2 + 8 H+ + 8 NADH + Diphosphate in the cytosol. FAO10, no gene assigned.
- ATP + 8 CoA + 6 FAD + 7 H2O + Hexadecenoate (n-C16:1) + 7 NAD+ -> 8 Acetyl-CoA + AMP + 6 FADH2 + 7 H+ + 7 NADH + Diphosphate in the cytosol. FAO11, no gene assigned.
- ATP + 8 CoA + 7 FAD + 7 H2O + Hexadecanoate (n-C16:0) + 7 NAD+ -> 8 Acetyl-CoA + AMP + 7 FADH2 + 7 H+ + 7 NADH + Diphosphate in the cytosol. Fatty acid oxidation (n-C16:0), no gene assigned.
- H2O + Phosphatidyl 1D myo inositol -> 1,2-Diacyl-sn-glycerol (dihexadecanoyl, n-C16:0) + H+ + 1D-myo-Inositol 1-phosphate in the cytosol. PLCD, no gene assigned.
- H2O + Phosphatidylethanolamine (dioctadecanoyl, n-C18:0) -> 2-Acyl-sn-glycero-3-phosphoethanolamine (n-C18:0) + H+ + Octadecanoate (n-C18:0) in the cytosol. PLIPA1E180 (EC 3.1.1.32), no gene assigned.
- ATP + 9 CoA + 8 FAD + 8 H2O + 8 NAD+ + Octadecanoate (n-C18:0) -> 9 Acetyl-CoA + AMP + 8 FADH2 + 8 H+ + 8 NADH + Diphosphate in the cytosol. Fatty acid oxidation (octadecanoate), no gene assigned.

Subsystem: Fatty Acid Metabolism